5q35 copy number variation
Organism: Pan troglodytes. WikiPathways WP5380.
This pathway was inferred from Homo sapiens pathway WP5380.gpml (WP5380_r140549) with a 85.0% conversion rate.
Classified as: disease of mental health; disease pathway; Sotos syndrome

A deletion in the chromosomal region 5q35 can cause the rare genetic disorder Sotos syndrome. Sotos syndrome is characterised by psychiatric disorders (autism, intellectual disability, developmental delay) and excessive growth. Also, duplication of 5q35 has been recorded.

How the pathway is wired (the order is not curated; it follows the arrows of the diagram):
1. NTN1 stimulates UNC5A
2. UNC5A binds MAGED1 (PMID 12598531)
3. MAGED1 leads to [Netrin signaling pathway] (By similarity)
4. hsa-miR-654-5p inhibits GPRIN1 (By similarity; PMID 34805531)
5. GPRIN1 stimulates [Canonical NF-kB pathway] (By similarity; PMID 34805531)
6. Metazoa_SRP leads to Function unknown
7. HIGD2A binds COX5B:MT-CO1 (COX1):COX5A:COX6A1:COX7A1:COX8A:COX4I1:COX7C:MT-CO3 (COX3):COX6B1:COX6C:MT-CO2 (COX2):COX7B:HIGD2A complex (PMID 22342701)
8. CLTB binds HIP1R (PMID 15533940)
9. CLTB binds HIP1 (PMID 15533940)
10. FAF2 stimulates IGF1R (PMID 26692333)
11. FAF2 leads to [Protein ubiquitination] (PMID 18711132, 24215460)
12. IGF1R stimulates [IGF-1 signaling] (PMID 26692333)
13. RNF44 binds HIC2 (PMID 36650953)
14. HIC2 inhibits PTPRN2 (PMID 36650953)
15. SNCB inhibits SNCA (PMID 11683992)
16. SIMC1 inhibits CAPN3 (PMID 23707407)
17. KIAA1191 binds NELFB (PMID 21153684)
18. KIAA1191 leads to May be involved in the regulation of neuronal survival, differentiation and axonal outgrowth
19. ARL10 leads to Function unknown
20. NOP16 binds EED (PMID 37397991)
21. NOP16 binds KDM6B (PMID 37397991)
22. NOP16 leads to acts as a H3K27 mimic increases selectively H3K27me3 when knocked out
23. CDHR2 binds ANKS4B:USH1C:CDHR5:MYO7B:CDHR2 complex (PMID 24725409)
24. CDHR2 binds CDHR5 (requires Ca²⁺; PMID 24725409)
25. CDHR2 leads to May play a role in cell-cell adhesion and contact inhibition (PMID 12117771)
26. CDHR5 leads to Controls the packing of microvilli at the apical membrane of epithelial cells
27. EIF4E1B binds 7-methylguanosine-containing mRNA cap (xenopus; PMID 25463438)
28. 7-methylguanosine-containing mRNA cap leads to Facilitates ribosome binding
29. TSPAN17 stimulates ADAM10 (PMID 28600292)
30. UIMC1 binds BABAM2:BRCA1-A complex:ABRAXAS1:BRCC3:BABAM1:UIMC1 complex (PMID 17525340)
31. ZNF346 binds dsRNA (PMID 24521053)
32. ZNF346 binds may bind to miRNA hairpins (PMID 28431233)
33. ZNF346 binds (dsDNA, ssRNA) (PMID 24521053)
34. D-glucose is converted to D-glucose 6-phosphate (catalysed by HK3; PMID 8717435)
35. D-fructose is converted to D-fructose-6-phosphate (catalysed by HK3; PMID 8717435)
36. PNPLA2 needs ABHD5 (inhibited by FAF2; PMID 23297223)
37. PNPLA2 stimulates Lipid droplet degradation (PMID 23297223)
38. (6-Hydroxydopamine, Staurosporine) stimulates [Apoptosis] (inhibited by SNCB; PMID 12867415)
39. BRCA1:BARD1 complex binds (H2AX, H2A) (stimulated by BABAM2:BRCA1-A complex:ABRAXAS1:BRCC3:BABAM1:UIMC1 complex)
40. PTH stimulates SLC34A1
41. FGF1 binds FGFR4 (PMID 10736564)
42. FGFR4 stimulates CYP7A1 (PMID 17623664)
43. CYP7A1 stimulates [Primary bile acid biosynthesis] (PMID 17623664)
44. CYP7A1 stimulates [Secondary bile acid biosynthesis] (PMID 17623664)
45. FGF19 binds FGFR4 (PMID 17623664)
46. PRR7 binds FBXW7:PRR7 complex (PMID 27458189)
47. PRR7 binds SRC (PMID 21460222)
48. PRR7 binds GRIN1:GRIN2B:PRR7 complex (PMID 27458189)
49. SRC stimulates [Apoptosis] (PMID 21460222)
50. FAM193B leads to Function unknown
51. DOK3 stimulates (ABL1, INPP5D) (PMID 34820053)
52. (ABL1, INPP5D) inhibits (MAPK9, MAPK10, MAPK8) (PMID 34820053)
53. PDLIM7 binds TPM2 (PMID 10359609)
54. TMED9 stimulates ARFGAP2 (PMID 19296914)
55. TMED9 binds (TMED10, TMED2)
56. TMED9 binds PTPN2 [endoplasmic reticulum]
57. DDX41 binds RNA (PMID 25920683)
58. DBN1 binds CXCR4 (PMID 20215400)
59. DBN1 binds F-Actin (PMID 20215400)
60. PFN3 binds (Phosphatidylinositol 4,5-bisphosphate, Phosphatidylinositol 3-phosphate, Polyproline, Phosphatidylinositol 4-phosphate) (PMID 19419568)
61. PFN3 binds Actin (PMID 19419568)
62. F12 is converted to [Coagulation cascade] (PMID 2888762)
63. GRK6 inhibits DRD2 (PMID 12718862)
64. RGS14 inhibits (GNAI3, GNAI1) (PMID 17635935)
65. RGS14 stimulates (GNAI2, GNAI3) (PMID 17635935)
66. RGS14 leads to [MAP kinase signaling pathway] (PMID 17635935)
67. MXD3 binds MAX (By similarity; PMID 8521822)
68. LMAN2 binds High-mannose N-glycan group (By similarity)
69. LMAN2 binds N-acetyl-D-galactosamine (By similarity)
70. LMAN2 binds O-glycans (By similarity)
71. LMAN2 leads to involved in ER secretory pathway (By similarity)
72. RAB24 leads to Involved in autophagy-related processes
73. PRELID1 stimulates cardiolipins [mitochondria] (PMID 23931759)
74. PRELID1 binds TRIAP1:PRELID1 complex (PMID 23931759)
75. JUN is converted to JUN (catalysed by FBXW7:PRR7 complex; PMID 27458189)
76. H3-3A is converted to H3-3A (catalysed by NSD1; PMID 21196496)
77. MYC binds MAX (inhibited by MXD3; PMID 8521822)
78. O3-(β-D-xylosyl)-L-serine residue is converted to O3-(4-β-D-galactosyl-β-D-xylosyl)-L-serine residue (catalysed by B4GALT7; Rhea 15297; PMID 24052259)
79. UDP-α-D-galactose is converted to UDP (catalysed by B4GALT7; Rhea 15297; PMID 24052259)
80. PLCG1 is converted to PLCG1 (catalysed by FGFR4; PMID 7518429)
81. PLCG1 stimulates Inositol 1,4,5-trisphosphate
82. PLCG1 stimulates Diacylglycerol
83. FRS2 is converted to FRS2 (catalysed by FGFR4)
84. FRS2 stimulates GAB1
85. FRS2 stimulates PIK3R1
86. FRS2 stimulates SOS1
87. FRS2 leads to [PI3K-AKT1 signaling pathway]
88. FRS2 stimulates GRB2
89. FRS2 is converted to [MAP kinase signaling pathway]
90. G protein-coupled receptors is converted to G protein-coupled receptors (catalysed by GRK6)
91. G protein-coupled receptors leads to Desensitization and internalization
92. JUN is converted to JUN (inhibited by FBXW7:PRR7 complex; PMID 27458189)
93. JUN leads to degradation
94. phosphatidic acids [vesicle] -- phosphatidic acids [mitochondria]
95. (Phosphate, Na⁺) is converted to (Phosphate, Na⁺) (catalysed by SLC34A1; PMID 26047794, 8327470, 12324554, 20335586)
96. (Phosphate, Na⁺) is converted to (Phosphate, Na⁺)
97. vesicle is converted to vesicle (catalysed by TRIAP1:PRELID1 complex)
98. vesicle is converted to vesicle

Also drawn, without a connecting line: MIR4281; MIR1271; phosphatidic acids [vesicle]

Members (111): MIR1271, PDLIM7, PTPRN2, DOK3, TMED9, COX5B, PRELID1, COX1, HIGD2A, NSD1, F12, PRR7, MAGED1, SRC, BABAM2, HIC2, UNC5A, FAF2, MAX, LMAN2, SNCA, FRS2, COX5A, ANKS4B, GRIN1, HIP1, SLC34A1, ZNF346, MYC, SNCB, TPM2, RAB24, PTH, COX6A1, TSPAN17, KIAA1191, FGF1, BRCA1, COX7A1, JUN, PLCG1, B4GALT7, PTPN2, GNAI3, TMED10, NELFB, ABHD5, COX8A, FGFR4, DRD2, GNAI2, COX4I1, H3-3A, ABRAXAS1, MAPK9, DBN1, KDM6B, FAM193B, GPRIN1, IGF1R, MAPK10, BRCC3, DDX41, GRB2, USH1C, CDHR5, TMED2, GRIN2B, ARL10, NOP16, PFN3, COX7C, SOS1, PIK3R1, COX3, FBXW7, H2AX, HK3, SIMC1, GAB1, ABL1, NTN1, BARD1, ARFGAP2, FGF19, UIMC1, GRK6, RNF44, EIF4E1B, RGS14, CXCR4, MYO7B, TRIAP1, PNPLA2, COX6B1, MAPK8, MXD3, GNAI1, HIP1R, COX6C, CYP7A1, COX2, INPP5D, CLTB, BABAM1, COX7B, CAPN3, EED, Metazoa_SRP, ADAM10, CDHR2

Compounds: Phosphatidylinositol 4,5-bisphosphate (CHEBI:18348), dsDNA (CHEBI:4705), Phosphatidylinositol 3-phosphate (CHEBI:26034), D-fructose-6-phosphate (Wikidata Q32039197), D-glucose 6-phosphate (CHEBI:4170), 6-Hydroxydopamine (CHEBI:78741), Polyproline (CHEBI:8321), cardiolipins (CHEBI:28494), RNA (CHEBI:33697), D-glucose (CHEBI:17634), O3-(β-D-xylosyl)-L-serine residue (ChEBI 132085), Phosphate (CHEBI:43474), D-fructose (CHEBI:15824), UDP-α-D-galactose (ChEBI 66914), Phosphatidylinositol 4-phosphate (CHEBI:17526), UDP (ChEBI 58223), O3-(4-β-D-galactosyl-β-D-xylosyl)-L-serine residue (ChEBI 132088), High-mannose N-glycan group (CHEBI:156208), phosphatidic acids (CHEBI:16337), N-acetyl-D-galactosamine (CHEBI:28037), O-glycans (CHEBI:59521), Inositol 1,4,5-trisphosphate (CHEBI:16595), Diacylglycerol (HMDB0242173), Ca²⁺ (CHEBI:29108), Staurosporine (CHEBI:57491), Na⁺ (CHEBI:29101)

Linked pathways: Apoptosis; Primary bile acid biosynthesis; Coagulation cascade; IGF-1 signaling; Netrin signaling pathway; Canonical NF-kB pathway; Protein ubiquitination; MAP kinase signaling pathway; PI3K-AKT1 signaling pathway; Secondary bile acid biosynthesis
Diagram labels: LEGEND; Conversion; Stimulation; Catalysis; Aggregation; Binding; Inhibition; Neurite outgrowth; Phosphorylated; Ubiquitinated; DNA damage repair; Methylated; chr5:175,720,924; ATP-dependent RNA helicase; Accumulation; Renal brush border membrane; Liposome
Notes on components:
- BRCA1-A complex: Complex portal
References:
- Okazaki N et al. (2002) Protocadherin LKC, a new candidate for a tumor suppressor of colon and liver cancers, its association with contact inhibition of cell proliferation. Carcinogenesis. PMID 12117771
- Kubacka D et al. (2015) Distinct features of cap binding by eIF4E1b proteins. J Mol Biol. PMID 25463438
- Chen CY et al. (2005) Huntingtin-interacting protein 1 (Hip1) and Hip1-related protein (Hip1R) bind the conserved sequence of clathrin light chains and thereby influence clathrin assembly in vitro and actin distribution in vivo. J Biol Chem. PMID 15533940
- Kravchick DO et al. (2016) Synaptonuclear messenger PRR7 inhibits c-Jun ubiquitination and regulates NMDA-mediated excitotoxicity. EMBO J. PMID 27458189
- Luo F et al. (2023) Hypermethylation of HIC2 is a potential prognostic biomarker and tumor suppressor of glioma based on bioinformatics analysis and experiments. CNS Neurosci Ther. PMID 36650953
- Crawley SW et al. (2014) Intestinal brush border assembly driven by protocadherin-based intermicrovillar adhesion. Cell. PMID 24725409
- Kurosu H et al. (2007) Tissue-specific expression of betaKlotho and fibroblast growth factor (FGF) receptor isoforms determines metabolic activity of FGF19 and FGF21. J Biol Chem. PMID 17623664
- Williams ME et al. (2003) UNC5H1 induces apoptosis via its juxtamembrane region through an interaction with NRAGE. J Biol Chem. PMID 12598531
- Pria© D et al. (2002) Nephrolithiasis and osteoporosis associated with hypophosphatemia caused by mutations in the type 2a sodium-phosphate cotransporter. N Engl J Med. PMID 12324554
- Loo BB et al. (2000) Production and characterization of the extracellular domain of recombinant human fibroblast growth factor receptor 4. Int J Biochem Cell Biol. PMID 10736564
- Tsutsui Y et al. (2013) Crystal structures of β-1,4-galactosyltransferase 7 enzyme reveal conformational changes and substrate binding. J Biol Chem. PMID 24052259
- Tahvanainen J et al. (2009) PRELI is a mitochondrial regulator of human primary T-helper cell apoptosis, STAT6, and Th2-cell differentiation. Blood. PMID 18945965
- Hurlin PJ et al. (1995) Mad3 and Mad4: novel Max-interacting transcriptional repressors that suppress c-myc dependent transformation and are expressed during neural and epidermal differentiation. EMBO J. PMID 8521822
- Vainikka S et al. (1994) Signal transduction by fibroblast growth factor receptor-4 (FGFR-4). Comparison with FGFR-1. J Biol Chem. PMID 7518429
- Ono Y et al. (2013) PLEIAD/SIMC1/C5orf25, a novel autolysis regulator for a skeletal-muscle-specific calpain, CAPN3, scaffolds a CAPN3 substrate, CTBP1. J Mol Biol. PMID 23707407
- Palma F et al. (1996) Purification and characterization of the carboxyl-domain of human hexokinase type III expressed as fusion protein. Mol Cell Biochem. PMID 8717435
- Potting C et al. (2013) TRIAP1/PRELI complexes prevent apoptosis by mediating intramitochondrial transport of phosphatidic acid. Cell Metab. PMID 23931759
- Nufer O et al. (2003) Profile-based data base scanning for animal L-type lectins and characterization of VIPL, a novel VIP36-like endoplasmic reticulum protein. J Biol Chem. PMID 12609988
- Hrdinka M et al. (2011) PRR7 is a transmembrane adaptor protein expressed in activated T cells involved in regulation of T cell receptor signaling and apoptosis. J Biol Chem. PMID 21460222
- da Costa CA et al. (2003) Beta-synuclein displays an antiapoptotic p53-dependent phenotype and protects neurons from 6-hydroxydopamine-induced caspase 3 activation: cross-talk with alpha-synuclein and implication for Parkinson's disease. J Biol Chem. PMID 12867415
- Xia Y et al. (2014) Pathogenic mutation of UBQLN2 impairs its interaction with UBXD8 and disrupts endoplasmic reticulum-associated protein degradation. J Neurochem. PMID 24215460
- Wang B et al. (2007) Abraxas and RAP80 form a BRCA1 protein complex required for the DNA damage response. Science. PMID 17525340
- Hashimoto M et al. (2001) beta-Synuclein inhibits alpha-synuclein aggregation: a possible role as an anti-parkinsonian factor. Neuron. PMID 11683992
- Zhou W et al. (2021) miR-654-5p promotes gastric cancer progression via the GPRIN1/NF-kappaB pathway. Open Med (Wars). PMID 34805531
- Reyat JS et al. (2017) ADAM10-Interacting Tetraspanins Tspan5 and Tspan17 Regulate VE-Cadherin Expression and Promote T Lymphocyte Transmigration. J Immunol. PMID 28600292
- Vukotic M et al. (2012) Rcf1 mediates cytochrome oxidase assembly and respirasome formation, revealing heterogeneity of the enzyme complex. Cell Metab. PMID 22342701
- Guy PM et al. (1999) The PDZ domain of the LIM protein enigma binds to beta-tropomyosin. Mol Biol Cell. PMID 10359609
- Luo R et al. (2009) Arf GAP2 is positively regulated by coatomer and cargo. Cell Signal. PMID 19296914
- Burge RG et al. (2014) Structural characterization of interactions between the double-stranded RNA-binding zinc finger protein JAZ and nucleic acids. Biochemistry. PMID 24521053
- Behnen M et al. (2009) Testis-expressed profilins 3 and 4 show distinct functional characteristics and localize in the acroplaxome-manchette complex in spermatids. BMC Cell Biol. PMID 19419568
- Takashima K et al. (2023) NOP16 is a histone mimetic that regulates Histone H3K27 methylation and gene repression. bioRxiv. PMID 37397991
- Schlingmann KP et al. (2016) Autosomal-Recessive Mutations in SLC34A1 Encoding Sodium-Phosphate Cotransporter 2A Cause Idiopathic Infantile Hypercalcemia. J Am Soc Nephrol. PMID 26047794
- Olzmann JA et al. (2013) Spatial regulation of UBXD8 and p97/VCP controls ATGL-mediated lipid droplet turnover. Proc Natl Acad Sci U S A. PMID 23297223
- Anamika et al. (2014) Molecular basis for impaired DNA damage response function associated with the RAP80 deltaE81 defect. J Biol Chem. PMID 24627472
- Zhang Y et al. (2021) ULK1 Suppresses Osteoclast Differentiation and Bone Resorption via Inhibiting Syk-JNK through DOK3. Oxid Med Cell Longev. PMID 34820053
- Qiao Q et al. (2011) The structure of NSD1 reveals an autoregulatory mechanism underlying histone H3K36 methylation. J Biol Chem. PMID 21196496
- Mishra M et al. (2011) Characterizing the novel protein p33MONOX. Mol Cell Biochem. PMID 21153684
- Mueller B et al. (2008) SEL1L nucleates a protein complex required for dislocation of misfolded glycoproteins. Proc Natl Acad Sci U S A. PMID 18711132
- Osorio FG et al. (2016) Loss of the proteostasis factor AIRAPL causes myeloid transformation by deregulating IGF-1 signaling. Nat Med. PMID 26692333
- Pa©rez-Marta­nez M et al. (2010) F-actin-binding protein drebrin regulates CXCR4 recruitment to the immune synapse. J Cell Sci. PMID 20215400
- Gainetdinov RR et al. (2003) Dopaminergic supersensitivity in G protein-coupled receptor kinase 6-deficient mice. Neuron. PMID 12718862
- Treiber T et al. (2017) A Compendium of RNA-Binding Proteins that Regulate MicroRNA Biogenesis. Mol Cell. PMID 28431233
- Ylä-Anttila P et al. (2018) Roles for RAB24 in autophagy and disease. Small GTPases. PMID 28463543
- Polprasert C et al. (2015) Inherited and Somatic Defects in DDX41 in Myeloid Neoplasms. Cancer Cell. PMID 25920683
- Cho H et al. (2007) Localization of Gi alpha proteins in the centrosomes and at the midbody: implication for their role in cell division. J Cell Biol. PMID 17635935
- Cool DE et al. (1987) Characterization of the human blood coagulation factor XII gene. Intron/exon gene organization and analysis of the 5'-flanking region. J Biol Chem. PMID 2888762
- Magen D et al. (2010) A loss-of-function mutation in NaPi-IIa and renal Fanconi's syndrome. N Engl J Med. PMID 20335586
- Magagnin S et al. (1993) Expression cloning of human and rat renal cortex Na/Pi cotransport. Proc Natl Acad Sci U S A. PMID 8327470